A KEGG organism pathway
Organism: Ostrinia nubilalis (European corn borer) (Eukaryotes > Animals > Insects > Lepidoptera)
Genes are placed on KEGG's reference pathway by orthology. The organism may not use every step.

Genes:
- 135079828: probable peptidoglycan muropeptide transporter SLC46 isoform X1 [K14613]
- 135079884: probable peptidoglycan muropeptide transporter SLC46 [K14613]
- 135079885: probable peptidoglycan muropeptide transporter SLC46 [K14613]
- 135079886: probable peptidoglycan muropeptide transporter SLC46 [K14613]
- Mthfs (135079847): 5-formyltetrahydrofolate cyclo-ligase [K01934; EC 6.3.3.2]
- pug (135080620): C-1-tetrahydrofolate synthase, cytoplasmic isoform X1 [K00288; EC 1.5.1.5, 3.5.4.9, 6.3.4.3]
- MRP (135072478): multidrug resistance-associated protein 1 isoform X1 [K05665; EC 7.6.2.3]
- 135078028: folylpolyglutamate synthase, mitochondrial-like [K01930; EC 6.3.2.17]
- Dhfr (135084889): dihydrofolate reductase [K00287; EC 1.5.1.3]
- Shmt (135074643): serine hydroxymethyltransferase [K00600; EC 2.1.2.1]
- Tyms (135073092): thymidylate synthase [K00560; EC 2.1.1.45]
- 135078769: probable multidrug resistance-associated protein lethal(2)03659 [K05673]
- Cftr (135082217): ATP-binding cassette subfamily C member 4 [K05673]
- 135082226: ATP-binding cassette subfamily C member 4-like [K05673]
- 135082336: ATP-binding cassette subfamily C member 4-like [K05673]
- 135082683: ATP-binding cassette subfamily C member 4-like [K05673]
- 135085699: probable multidrug resistance-associated protein lethal(2)03659 [K05673]
- 135087848: uncharacterized protein LOC135087848 [K00547; EC 2.1.1.10]

The pathway described above: Folate transport and metabolism - Ostrinia nubilalis (European corn borer)
KEGG pathway onu04981
Class: Organismal Systems > Digestive system
